# LOC103321460 targets

Organism: Prunus mume
Source: PlantRegMap
Method: promoter motif matches that lie in conserved elements or pass the FunTFBS conservation filter

Targets with a functional binding site (FunTFBS) (9):
LOC103321144, LOC103325412, LOC103327545, LOC103327830, LOC103328229, LOC103329103, LOC107881132, TRNAA-UGC, TRNAG-UCC

Targets with a motif in a conserved element (96):
LOC103332285, LOC103333235, LOC103321729, LOC103344680, LOC103323769, LOC103325571, LOC103342575, LOC103330424, LOC103339546, LOC103338548, LOC103318803, LOC103321329, LOC103337461, LOC103322810, LOC103320017, TRNAR-ACG, LOC103342708, TRNAL-CAA, LOC103326155, LOC103330324, LOC103320546, LOC103325290, LOC103335363, LOC103344681, LOC103324742,
LOC103332253, LOC103340910, LOC103333610, LOC103339649, LOC103332304, LOC103321239, LOC103324494, LOC103329776, LOC103329504, LOC103341292, LOC103329498, LOC103339808, LOC103325528, LOC103330331, LOC103332957, LOC103330154, LOC103328186, LOC103320696, LOC103327955, LOC103321833, LOC103333059, LOC103327851, LOC107881381, LOC103328005, LOC103321786,
LOC107881334, LOC103331970, LOC103341534, LOC103339075, LOC103322565, LOC103334554, LOC103343777, LOC103334065, LOC103323096, LOC103324271, LOC107881141, LOC103329260, LOC103318565, LOC103332654, LOC103323891, LOC103328334, LOC103342219, LOC103341014, LOC103334922, LOC103333033, LOC103335458, LOC103318731, LOC103339782, LOC103326103, LOC103328129,
LOC103337892, LOC103338550, LOC103344193, LOC103338128, LOC103322608, LOC103331650, LOC103325184, LOC103320517, TRNAR-UCU, LOC103340557, TRNAR-CCG, LOC103327141, LOC103320964, LOC103336226, LOC103338278, LOC103338230, LOC103332979, LOC103325170, petA, LOC103333874, LOC103326777

Product: myb-like transcription factor family protein
